Chorismate biosynthesis in Geobacillus genomosp. 3

Class: Metabolic intermediate biosynthesis. Proteins placed by automatic annotation (unreviewed entries).

Sub-pathway: chorismate from D-erythrose 4-phosphate and phosphoenolpyruvate
Step 2 of 7: 3-dehydroquinate synthase (EC 4.2.3.4). Genes: aroB (M493_11350, S5ZE32)
  7-phospho-2-dehydro-3-deoxy-D-arabino-heptonate = 3-dehydroquinate + phosphate [RHEA:21968]
Step 3 of 7: 3-dehydroquinate dehydratase (EC 4.2.1.10). Genes: aroD (M493_10515, S5Z090)
  3-dehydroquinate = 3-dehydroshikimate + H2O [RHEA:21096]
Step 4 of 7: shikimate dehydrogenase (NADP(+)) (EC 1.1.1.25). Genes: aroE (M493_13090, S5Z7S1)
  shikimate + NADP(+) = 3-dehydroshikimate + NADPH + H(+) [RHEA:17737]
Step 5 of 7: shikimate kinase (EC 2.7.1.71). Genes: aroK (M493_10510, S5ZPI4)
  shikimate + ATP = 3-phosphoshikimate + ADP + H(+) [RHEA:13121]
Step 6 of 7: 3-phosphoshikimate 1-carboxyvinyltransferase (EC 2.5.1.19). Genes: aroA (M493_11300, S5ZE26)
  3-phosphoshikimate + phosphoenolpyruvate = 5-O-(1-carboxyvinyl)-3-phosphoshikimate + phosphate [RHEA:21256]
Step 7 of 7: chorismate synthase (EC 4.2.3.5). Genes: aroC (M493_11355, S6A2T4)
  5-O-(1-carboxyvinyl)-3-phosphoshikimate = chorismate + phosphate [RHEA:21020]
